L-asparagine biosynthesis I

Organism: Zea mays CML277
Source: MaizeGDB_E2P2_CML277 E2P2 pathway table (computationally predicted pathway/genome database)

Identifier: ASPARAGINE-BIOSYNTHESIS
Pathway class: L-asparagine Biosynthesis
Linked pathways: L-aspartate -> L-aspartate biosynthesis
Evidence in the reference record: experimental

Summary (from the reference record of this pathway):
In addition to be a building block for protein synthesis, asparagine, along with glutamate, glutamine, and aspartate are used to transport nitrogen through out the plant, and they represent 70% total free amino acids in Arabidopsis. Nitrogen is first assimilated from the soil into glutamine and glutamate via glutamine synthetase and glutamate synthase, and later into aspartate and asparagine via aspartate aminotransferase and asparagine synthetase. There are six genes in Arabidopsis that encode aspartate aminotransferase, two for the cytosolic isoform (ASP2 and ASP4), two (ASP5 and AtAAT) for the chloroplast, one (ASP1) for mitochondrial, and one (ASP3) for peroxisomal. ASP2 encodes the major cytosolic isoform. It is responsible for synthesizing the bulk of aspartate in the light, which supplies the precursor for asparagine synthesis in the dark[PMID 12068109]. The chloroplast, mitochondrial and peroxisomal isoforms, along with malate dehydrogenase, are predicted to be involved in shuttling reducing powers (NADH) between subcellular compartments via the malate-aspartate shuttle[PMID 16623902]. There are three genes in Arabidopsis encoding asparagine synthetase. ASN1 and ASN2 are the predominantly expressed genes, and they are mainly detected in the shoots. ASN1 is indicated to be involved in asparagine synthesis in the dark, for nitrogen storage and transport. ASN2 is predicted to be involved in asparagine synthesis in the light, for protein biosynthesis, or for ammonia detoxification under ammonia rich conditions[PMID 9881155].

Reaction steps:
1. ATP + L-aspartate + L-glutamine + H2O => AMP + diphosphate + L-asparagine + L-glutamate + H+ (EC 6.3.5.4; ASNSYNB-RXN)
   enzyme: asparagine synthase (glutamine-hydrolyzing), encoded by Zm00024ab013850, Zm00024ab013860, Zm00024ab013950, Zm00024ab014110, Zm00024ab030050, Zm00024ab036740, Zm00024ab036750, Zm00024ab165970, Zm00024ab169220, Zm00024ab189900, Zm00024ab388360, Zm00024ab405330, Zm00024ab415520

Genes (13): Zm00024ab013850, Zm00024ab013860, Zm00024ab013950, Zm00024ab014110, Zm00024ab030050, Zm00024ab036740, Zm00024ab036750, Zm00024ab165970, Zm00024ab169220, Zm00024ab189900, Zm00024ab388360, Zm00024ab405330, Zm00024ab415520
